External stimuli response > virus
Erigeron canadensis, MapMan bin assignment (PLAZA 5.0)

Identifier: 26.11
Parent bin: External stimuli response
Child terms with annotated genes: External stimuli response > virus > virus movement (7); External stimuli response > virus > tobamovirus multiplication (10); External stimuli response > virus > virus infection (3)

External stimuli response > virus > virus movement (7):
- ECA232G3830
- ECA233G0446
- ECA233G3445
- ECA233G4200
- ECA233G4580
- ECA236G2340
- ECA246G1093

External stimuli response > virus > tobamovirus multiplication (10):
- ECA232G4347
- ECA233G4479
- ECA233G5098
- ECA234G4474
- ECA236G1468
- ECA240G1016
- ECA240G2500
- ECA240G3734
- ECA246G2851
- ECA246G5071

External stimuli response > virus > virus infection (3):
ECA232G3773, ECA233G3917, ECA247G1453
